# Histidine metabolism - Vibrio harveyi
KEGG pathway vhr00340
Organism: Vibrio harveyi (Prokaryotes > Bacteria > other Gammaproteobacteria > Vibrio)
Projected from a reference pathway through KEGG orthologs, so not all of it need apply to this organism.
Class: Metabolism > Amino acid metabolism

## Histidine biosynthesis, PRPP => histidine (module M00026, complete in this genome)
(1) 5-Phospho-alpha-D-ribose 1-diphosphate <=> 1-(5-Phospho-D-ribosyl)-ATP. 1-(5-Phospho-D-ribosyl)-ATP + Diphosphate <=> ATP + 5-Phospho-alpha-D-ribose 1-diphosphate (R01071, EC 2.4.2.17). Catalysed by ATP phosphoribosyltransferase: AL538_15800.
(2) 1-(5-Phospho-D-ribosyl)-ATP => Phosphoribosyl-AMP. 1-(5-Phospho-D-ribosyl)-ATP + H2O <=> Phosphoribosyl-AMP + Diphosphate (R04035, EC 3.6.1.31). Catalysed by phosphoribosyl-AMP cyclohydrolase / phosphoribosyl-ATP pyrophosphohydrolase: AL538_15835.
(3) Phosphoribosyl-AMP => 5-(5-Phospho-D-ribosylaminoformimino)-1-(5-phosphoribosyl)-imidazole-4-carboxamide. Phosphoribosyl-AMP + H2O <=> 5-(5-Phospho-D-ribosylaminoformimino)-1-(5-phosphoribosyl)-imidazole-4-carboxamide (R04037, EC 3.5.4.19). Catalysed by phosphoribosyl-AMP cyclohydrolase / phosphoribosyl-ATP pyrophosphohydrolase: AL538_15835.
(4) 5-(5-Phospho-D-ribosylaminoformimino)-1-(5-phosphoribosyl)-imidazole-4-carboxamide <=> N-(5'-Phospho-D-1'-ribulosylformimino)-5-amino-1-(5''-phospho-D-ribosyl)-4-imidazolecarboxamide (R04640, EC 5.3.1.16). Catalysed by phosphoribosylformimino-5-aminoimidazole carboxamide ribotide isomerase: hisA (AL538_15825).
(5) N-(5'-Phospho-D-1'-ribulosylformimino)-5-amino-1-(5''-phospho-D-ribosyl)-4-imidazolecarboxamide => D-erythro-1-(Imidazol-4-yl)glycerol 3-phosphate. N-(5'-Phospho-D-1'-ribulosylformimino)-5-amino-1-(5''-phospho-D-ribosyl)-4-imidazolecarboxamide + L-Glutamine <=> D-erythro-1-(Imidazol-4-yl)glycerol 3-phosphate + 1-(5'-Phosphoribosyl)-5-amino-4-imidazolecarboxamide + L-Glutamate (R04558, EC 4.3.2.10). Catalysed by imidazole glycerol-phosphate synthase subunit HisF: hisF (AL538_15830); imidazole glycerol-phosphate synthase subunit HisH: hisH (AL538_15820).
(6) D-erythro-1-(Imidazol-4-yl)glycerol 3-phosphate => 3-(Imidazol-4-yl)-2-oxopropyl phosphate. D-erythro-1-(Imidazol-4-yl)glycerol 3-phosphate <=> 3-(Imidazol-4-yl)-2-oxopropyl phosphate + H2O (R03457, EC 4.2.1.19). Catalysed by imidazoleglycerol-phosphate dehydratase / histidinol-phosphatase: AL538_15815.
(7) 3-(Imidazol-4-yl)-2-oxopropyl phosphate <=> L-Histidinol phosphate. L-Histidinol phosphate + 2-Oxoglutarate <=> 3-(Imidazol-4-yl)-2-oxopropyl phosphate + L-Glutamate (R03243, EC 2.6.1.9). Catalysed by histidinol-phosphate aminotransferase: AL538_15810.
(8) L-Histidinol phosphate => L-Histidinol. L-Histidinol phosphate + H2O <=> L-Histidinol + Orthophosphate (R03013, EC 3.1.3.15). Catalysed by imidazoleglycerol-phosphate dehydratase / histidinol-phosphatase: AL538_15815.
(9) L-Histidinol => L-Histidinal. L-Histidinol + NAD+ <=> L-Histidinal + NADH + H+ (R03012, EC 1.1.1.23). Catalysed by histidinol dehydrogenase: hisD (AL538_15805).
(10) L-Histidinal => L-Histidine. L-Histidinal + H2O + NAD+ <=> L-Histidine + NADH + H+ (R01163, EC 1.1.1.23). Catalysed by histidinol dehydrogenase: hisD.

## Histidine degradation, histidine => N-formiminoglutamate => glutamate (module M00045, complete in this genome)
(1) L-Histidine => Urocanate. L-Histidine <=> Urocanate + Ammonia (R01168, EC 4.3.1.3). Catalysed by histidine ammonia-lyase: AL538_14070, hutH (AL538_02165).
(2) Urocanate => 4-Imidazolone-5-propanoate. 4-Imidazolone-5-propanoate <=> Urocanate + H2O (R02914, EC 4.2.1.49). Catalysed by urocanate hydratase: AL538_02160.
(3) 4-Imidazolone-5-propanoate => N-Formimino-L-glutamate. 4-Imidazolone-5-propanoate + H2O <=> N-Formimino-L-glutamate (R02288, EC 3.5.2.7). Catalysed by imidazolonepropionase: AL538_02150.
(4) N-Formimino-L-glutamate => N-Formyl-L-glutamate. Reaction R02286. No gene is listed for this step.
(5) N-Formyl-L-glutamate => L-Glutamate. Reaction R00525. No gene is listed for this step.
- Alternative to steps 4-5: N-Formimino-L-glutamate => L-Glutamate. N-Formimino-L-glutamate + H2O <=> L-Glutamate + Formamide (R02285, EC 3.5.3.8). Catalysed by formiminoglutamase: AL538_02155.

## Modules complete in this genome
- Histidine biosynthesis, PRPP => histidine (M00026)
- Histidine degradation, histidine => N-formiminoglutamate => glutamate (M00045)
